Non-homologous end-joining - Promicromonospora sp. Populi
KEGG pathway prou03450
Organism: Promicromonospora sp. Populi (Prokaryotes > Bacteria > Actinomycetota > Promicromonospora)
The steps and any description are KEGG's general ones. This genome's genes are matched to them by orthology.
Only part of this genome's gene assignments is listed here.
Class: Genetic Information Processing > Replication and repair

Nonhomologous end joining (NHEJ) eliminates DNA double-strand breaks (DSBs) by direct ligation. NHEJ involves binding of the KU heterodimer to double-stranded DNA ends, recruitment of DNA-PKcs (MRX complex in yeast), processing of ends, and recruitment of the DNA ligase IV (LIG4)-XRCC4 complex, which brings about ligation. A recent study shows that bacteria accomplish NHEJ using just two proteins (Ku and DNA ligase), whereas eukaryotes require many factors. NHEJ repairs DSBs at all stages of the cell cycle, bringing about the ligation of two DNA DSBs without the need for sequence homology, and so is error-prone.

## Genes
  AB1046_10415: Ku protein [K10979]
